Valine, leucine and isoleucine biosynthesis in Microbacterium tenebrionis
Subsystem of 2736605.3 (emmamglass/ProbioticsAndWomensHealth), a genome-scale metabolic model of Microbacterium tenebrionis. It holds 18 reactions and 11 genes.
The model file names no subsystems; reactions are grouped by the subsystem or pathway that their identifiers have in BiGG, VMH, KEGG or MetaCyc, so a group may be only a fragment of its pathway.
Gene identifiers with a prefix, such as mip:AXH82_12685, appear to be sequence matches in KEGG and can belong to other species.

reaction | equation | compartment | EC | gene rule | PMID
rxn29946_c: Valine--Pyruvate Aminotransferase | L-Valine + Pyruvate <=> 3-Methyl-2-oxobutanoate + L-Alanine | cytosol | 2.6.1.66 | mip:AXH82_12685 | -
rxn30151_c: 2-Isopropylmalate Synthase | H2O + Acetyl-CoA + 3-Methyl-2-oxobutanoate => CoA + H+ + 2-Isopropylmalate | cytosol | 2.3.3.13, 4.1.3.12 | mip:AXH82_15955 | -
rxn27543_c: Isopropylmalate Isomerase | 2-Isopropylmalate <=> 2-Isopropylmaleate + H2O | cytosol | 4.2.1.33 | mip:AXH82_14010 or mfol:DXT68_07415 | -
rxn33015_c: Isopropylmalate Isomerase | 3-Isopropylmalate <=> H2O + 2-Isopropylmaleate | cytosol | 4.2.1.33 | mip:AXH82_14010 or mfol:DXT68_07415 | -
rxn30334_c: (S)-2-acetolactate pyruvate-lyase (carboxylating) | 2 Pyruvate + H+ => CO2 + (2S)-2-hydroxy-2-methyl-3-oxobutanoate | cytosol | 2.2.1.6, 4.1.3.18 | mip:AXH82_11210 or mfol:DXT68_07245 or mip:AXH82_13795 | -
rxn35351_c: (R)-2,3-Dihydroxy-3-methylbutanoate:NADP+ oxidoreductase (isomerizing) | NADPH + H+ + (2S)-2-hydroxy-2-methyl-3-oxobutanoate <=> NADP + (2R)-2,3-dihydroxy-3-methylbutanoate | cytosol | 1.1.1.86 | moy:CVS54_02098 | -
rxn35527_c: (R)-2,3-Dihydroxy-3-methylbutanoate hydro-lyase | (2R)-2,3-dihydroxy-3-methylbutanoate => H2O + 3-Methyl-2-oxobutanoate | cytosol | 4.2.1.9 | mfol:DXT68_07235 | -
rxn32500_c: (S)-2-Acetolactate methylmutase | (2S)-2-hydroxy-2-methyl-3-oxobutanoate <=> 2-Oxo-3-hydroxyisovalerate | cytosol | 1.1.1.86, 5.4.99.3 | moy:CVS54_02098 | -
rxn31783_c: (R)-2,3-Dihydroxy-3-methylbutanoate:NADP+ oxidoreductase | NADP + 2,3-Dihydroxy-isovalerate <=> NADPH + H+ + 2-Oxo-3-hydroxyisovalerate | cytosol | 1.1.1.86 | moy:CVS54_02098 | -
rxn01573_c: L-Isoleucine:NAD+ oxidoreductase(deaminating) | L-Isoleucine + H2O + NAD <=> 3MOP + NADH + NH3 + H+ | cytosol | 1.4.1.9 | mcw:A8L33_13035 | -
rxn37956_c: (2R,3S)-3-isopropylmalate:NAD+ oxidoreductase | 3-Isopropylmalate + NAD <=> 2-isopropyl-3-oxosuccinate + NADH + H+ | cytosol | 1.1.1.85 | moy:CVS54_02081 | -
rxn32196_c: (R)-2-Methylmalate Hydro-Lyase | D-Citramalate <=> H2O + Citraconate | cytosol | 4.2.1.35 | mip:AXH82_14010 or mfol:DXT68_07415 | -
rxn33387_c: 2-methylmaleate hydratase | Citraconate + H2O <=> D-erythro-3-Methylmalate | cytosol | - | mip:AXH82_14010 or mfol:DXT68_07415 | -
rxn32091_c: (2R,3S)-3-methylmalate:NAD+ oxidoreductase | D-erythro-3-Methylmalate + NAD => NADH + CO2 + 2-Oxobutyrate | cytosol | 1.1.1.85 | moy:CVS54_02081 | -
rxn27667_c: Acetolactate Synthase | Pyruvate + H+ + 2-Oxobutyrate <=> CO2 + 2-Aceto-2-hydroxybutanoate | cytosol | 2.2.1.6 | mip:AXH82_11210 or mfol:DXT68_07245 or mip:AXH82_13795 | -
rxn32798_c: (S)-2-Aceto-2-hydroxybutanoate:NADP+ oxidoreductase (isomerizing) | 2-Aceto-2-hydroxybutanoate <=> (R)-3-Hydroxy-3-methyl-2-oxopentanoate | cytosol | 1.1.1.86, 5.4.99.3 | moy:CVS54_02098 | -
rxn31982_c: (R)-2,3-Dihydroxy-3-methylpentanoate:NADP+ oxidoreductase | NADP + 2,3-Dihydroxy-3-methylvalerate <=> NADPH + H+ + (R)-3-Hydroxy-3-methyl-2-oxopentanoate | cytosol | 1.1.1.86 | moy:CVS54_02098 | -
rxn27818_c: Dihydroxy-Acid Dehydratase | 2,3-Dihydroxy-3-methylvalerate => H2O + 3MOP | cytosol | 4.2.1.9 | mfol:DXT68_07235 | -